A KEGG organism pathway
Organism: Symbiopectobacterium purcellii (Prokaryotes > Bacteria > Enterobacteria > Symbiopectobacterium)
The steps and any description are KEGG's general ones. This genome's genes are matched to them by orthology.

[Reaction sequence 1]
1. Acetyl-CoA + Oxaloacetate <=> Citrate. Citrate + CoA <=> Acetyl-CoA + H2O + Oxaloacetate (R00351, EC 2.3.3.1). Catalysed by citrate synthase: K6K13_06405.
2. Citrate <=> Isocitrate. Citrate <=> cis-Aconitate + H2O (R01325, EC 4.2.1.3). Catalysed by aconitate hydratase: acnA (K6K13_09040); aconitate hydratase 2 / 2-methylisocitrate dehydratase: acnB (K6K13_17735). Then: Isocitrate <=> cis-Aconitate + H2O (R01900, EC 4.2.1.3). Catalysed by aconitate hydratase: acnA; aconitate hydratase 2 / 2-methylisocitrate dehydratase: acnB. Alternatively: Citrate <=> Isocitrate (R01324, EC 4.2.1.3). Catalysed by aconitate hydratase: acnA; aconitate hydratase 2 / 2-methylisocitrate dehydratase: acnB.
3. Isocitrate => 2-Oxoglutarate. Isocitrate + NADP+ <=> Oxalosuccinate + NADPH + H+ (R01899, EC 1.1.1.42). Catalysed by isocitrate dehydrogenase: icd (K6K13_11300). Then: Oxalosuccinate <=> 2-Oxoglutarate + CO2 (R00268, EC 1.1.1.42). Catalysed by isocitrate dehydrogenase: icd. Alternatively: Isocitrate + NADP+ <=> 2-Oxoglutarate + CO2 + NADPH + H+ (R00267, EC 1.1.1.42). Catalysed by isocitrate dehydrogenase: icd.
4. 2-Oxoglutarate + Enzyme N6-(lipoyl)lysine => [Dihydrolipoyllysine-residue succinyltransferase] S-succinyldihydrolipoyllysine. 2-Oxoglutarate + Thiamin diphosphate <=> 3-Carboxy-1-hydroxypropyl-ThPP + CO2 (R00621, EC 1.2.4.2). Catalysed by 2-oxoglutarate dehydrogenase E1 component: sucA (K6K13_06430). Then: 3-Carboxy-1-hydroxypropyl-ThPP + Enzyme N6-(lipoyl)lysine <=> [Dihydrolipoyllysine-residue succinyltransferase] S-succinyldihydrolipoyllysine + Thiamin diphosphate (R03316, EC 1.2.4.2). Catalysed by 2-oxoglutarate dehydrogenase E1 component: sucA. Alternatively: 2-Oxoglutarate + Enzyme N6-(lipoyl)lysine <=> [Dihydrolipoyllysine-residue succinyltransferase] S-succinyldihydrolipoyllysine + CO2 (R01700, EC 1.2.4.2). Catalysed by 2-oxoglutarate dehydrogenase E1 component: sucA.
5. [Dihydrolipoyllysine-residue succinyltransferase] S-succinyldihydrolipoyllysine <=> Succinyl-CoA + Enzyme N6-(dihydrolipoyl)lysine. Succinyl-CoA + Enzyme N6-(dihydrolipoyl)lysine <=> CoA + [Dihydrolipoyllysine-residue succinyltransferase] S-succinyldihydrolipoyllysine (R02570, EC 2.3.1.61). Catalysed by 2-oxoglutarate dehydrogenase E2 component (dihydrolipoamide succinyltransferase): odhB (K6K13_06435).
6. Enzyme N6-(dihydrolipoyl)lysine <=> Enzyme N6-(lipoyl)lysine. Enzyme N6-(dihydrolipoyl)lysine + NAD+ <=> Enzyme N6-(lipoyl)lysine + NADH + H+ (R07618, EC 1.8.1.4). Catalysed by dihydrolipoyl dehydrogenase: lpdA (K6K13_17795).
7. Succinyl-CoA <=> Succinate. ATP + Succinate + CoA <=> ADP + Orthophosphate + Succinyl-CoA (R00405, EC 6.2.1.5). Catalysed by succinyl-CoA synthetase alpha subunit: sucD (K6K13_06445); succinyl-CoA synthetase beta subunit: sucC (K6K13_06440).
8. Succinate <=> Fumarate. Quinone + Succinate <=> Hydroquinone + Fumarate (R02164, EC 1.3.5.1). Catalysed by succinate dehydrogenase flavoprotein subunit: sdhA (K6K13_06420); succinate dehydrogenase iron-sulfur subunit: K6K13_06425; succinate dehydrogenase cytochrome b subunit: sdhC (K6K13_06410); succinate dehydrogenase membrane anchor subunit: sdhD (K6K13_06415); succinate dehydrogenase flavoprotein subunit: frdA (K6K13_05020); succinate dehydrogenase iron-sulfur subunit: K6K13_05015; succinate dehydrogenase subunit C: frdC (K6K13_05010); succinate dehydrogenase subunit D: frdD (K6K13_05005).
9. Fumarate <=> (S)-Malate. (S)-Malate <=> Fumarate + H2O (R01082, EC 4.2.1.2). Catalysed by fumarate hydratase, class I: K6K13_19835; fumarate hydratase, class II: fumC (K6K13_10045).
10. (S)-Malate <=> Oxaloacetate. (S)-Malate + NAD+ <=> Oxaloacetate + NADH + H+ (R00342, EC 1.1.1.37). Catalysed by malate dehydrogenase: mdh (K6K13_03200).

[Reaction sequence 2]
1. Pyruvate + Thiamin diphosphate => 2-(alpha-Hydroxyethyl)thiamine diphosphate. Pyruvate + Thiamin diphosphate <=> 2-(alpha-Hydroxyethyl)thiamine diphosphate + CO2 (R00014, EC 1.2.4.1). Catalysed by pyruvate dehydrogenase E1 component: aceE (K6K13_17805).
2. 2-(alpha-Hydroxyethyl)thiamine diphosphate + Enzyme N6-(lipoyl)lysine <=> [Dihydrolipoyllysine-residue acetyltransferase] S-acetyldihydrolipoyllysine + Thiamin diphosphate (R03270, EC 1.2.4.1). Catalysed by pyruvate dehydrogenase E1 component: aceE.
3. [Dihydrolipoyllysine-residue acetyltransferase] S-acetyldihydrolipoyllysine <=> Acetyl-CoA + Enzyme N6-(dihydrolipoyl)lysine. Acetyl-CoA + Enzyme N6-(dihydrolipoyl)lysine <=> CoA + [Dihydrolipoyllysine-residue acetyltransferase] S-acetyldihydrolipoyllysine (R02569, EC 2.3.1.12). Catalysed by pyruvate dehydrogenase E2 component (dihydrolipoyllysine-residue acetyltransferase): aceF (K6K13_17800).
- Alternative to steps 1-3: Pyruvate => Acetyl-CoA. Pyruvate + CoA + NAD+ <=> Acetyl-CoA + CO2 + NADH + H+ (R00209, EC 1.2.1.104). Catalysed by pyruvate dehydrogenase E1 component: aceE; dihydrolipoyl dehydrogenase: lpdA; pyruvate dehydrogenase E2 component (dihydrolipoyllysine-residue acetyltransferase): aceF.
4. Enzyme N6-(dihydrolipoyl)lysine <=> Enzyme N6-(lipoyl)lysine. Reaction R07618 (lpdA), as in step 6 of reaction sequence 1.

[Further reactions]
- Oxaloacetate => Phosphoenolpyruvate. ATP + Oxaloacetate <=> ADP + Phosphoenolpyruvate + CO2 (R00341, EC 4.1.1.49). Catalysed by phosphoenolpyruvate carboxykinase (ATP): pckA (K6K13_21665).

This pathway is Citrate cycle (TCA cycle) - Symbiopectobacterium purcellii.
KEGG pathway sym00020
Class: Metabolism > Carbohydrate metabolism

[Modules complete in this genome]
- Citrate cycle, first carbon oxidation, oxaloacetate => 2-oxoglutarate (M00010)
- Citrate cycle, second carbon oxidation, 2-oxoglutarate => oxaloacetate (M00011)
- Gluconeogenesis, oxaloacetate => fructose-6P (M00003)
- Citrate cycle (TCA cycle, Krebs cycle) (M00009)
- Pyruvate oxidation, pyruvate => acetyl-CoA (M00307)
